Pathway: O-Antigen repeat unit biosynthesis - Cupriavidus pinatubonensis JMP134
KEGG pathway reu00542
Organism: Cupriavidus pinatubonensis JMP134 (Prokaryotes > Bacteria > Betaproteobacteria > Cupriavidus)
Projected from a reference pathway through KEGG orthologs, so not all of it need apply to this organism.
Class: Metabolism > Glycan biosynthesis and metabolism

Genes
  Reut_A0725: Glycosyl transferase, family 4 [K02851; EC 2.7.8.33, 2.7.8.35]
